Lelliottia_amnigena_S43_bc43_testmultiplegenomes (TheMEMOLab/SalmonMicrobialGenomeAtlas_SMGA): Terpenoid backbone biosynthesis
Organism: Lelliottia amnigena
11 reactions and 15 genes.
The model file names no subsystems; reactions are grouped by the subsystem or pathway that their identifiers have in BiGG, VMH, KEGG or MetaCyc, so a group may be only a fragment of its pathway.

reaction | equation | compartment | EC | gene rule | PMID
R_rxn03907: CTP 2 C Methyl D erythritol 4 phosphate cytidylyltransferase | CTP + 2-C-methyl-D-erythritol 4-phosphate -> Diphosphate + 4-(cytidine 5'-diphospho)-2-C-methyl-D-erythritol | cytosol | 2.7.7.60 | Lelliottia_amnigena_S43_bc43__testmultiplegenomes.RAST.CDS.3206 | -
R_rxn03908: ATP 4 Cytidine 5 diphospho 2 C methyl D erythritol 2 phosphotransferase | ATP + 4-(cytidine 5'-diphospho)-2-C-methyl-D-erythritol -> H+ + ADP + 2-phospho-4-(cytidine 5'-diphospho)-2-C-methyl-D-erythritol | cytosol | 2.7.1.148 | Lelliottia_amnigena_S43_bc43__testmultiplegenomes.RAST.CDS.2335 or Lelliottia_amnigena_S43_bc43__testmultiplegenomes.RAST.CDS.2334 | -
R_rxn03910: 2 Phospho 4 cytidine 5 diphospho 2 C methyl D erythritol CMP lyase cyclizing | 2-phospho-4-(cytidine 5'-diphospho)-2-C-methyl-D-erythritol <-> CMP + 2-C-methyl-D-erythritol 2,4-cyclodiphosphate | cytosol | 4.6.1.12 | Lelliottia_amnigena_S43_bc43__testmultiplegenomes.RAST.CDS.3205 | -
R_rxn03958: 1 Deoxy D xylulose 5 phosphate isomeroreductase | NADP+ + 2-C-methyl-D-erythritol 4-phosphate <-> H+ + NADPH + 1-deoxy-D-xylulose 5-phosphate | cytosol | 1.1.1.267 | Lelliottia_amnigena_S43_bc43__testmultiplegenomes.RAST.CDS.5859 or Lelliottia_amnigena_S43_bc43__testmultiplegenomes.RAST.CDS.5860 or Lelliottia_amnigena_S43_bc43__testmultiplegenomes.RAST.CDS.5858 | -
R_rxn04113: isopentenyl diphosphate NADP plus oxidoreductase | H+ + NADPH + 1-hydroxy-2-methyl-2-(E)-butenyl 4-diphosphate -> H2O + NADP+ + Isopentenyl diphosphate | cytosol | 1.17.1.2 | Lelliottia_amnigena_S43_bc43__testmultiplegenomes.RAST.CDS.5576 or Lelliottia_amnigena_S43_bc43__testmultiplegenomes.RAST.CDS.5575 | -
R_rxn00830: Isopentenyl diphosphate delta3 delta2 isomerase | Isopentenyl diphosphate <-> Dimethylallyl diphosphate | cytosol | 5.3.3.2 | Lelliottia_amnigena_S43_bc43__testmultiplegenomes.RAST.CDS.3422 or Lelliottia_amnigena_S43_bc43__testmultiplegenomes.RAST.CDS.3423 | -
R_rxn01213: GPPSYN RXN | Isopentenyl diphosphate + Dimethylallyl diphosphate -> H+ + Diphosphate + Geranyl diphosphate | cytosol | 2.5.1.1 | Lelliottia_amnigena_S43_bc43__testmultiplegenomes.RAST.CDS.6103 | -
R_rxn01466: Geranyl diphosphate isopentenyl diphosphate geranyltrans transferase | Isopentenyl diphosphate + Geranyl diphosphate -> H+ + Diphosphate + Farnesyl diphosphate | cytosol | 2.5.1.10 | Lelliottia_amnigena_S43_bc43__testmultiplegenomes.RAST.CDS.6103 | -
R_rxn09037: 2E 6E farnesyl diphosphate isopentenyl diphosphate farnesyltranstransferase adding 5 isopentenyl units | 5 Isopentenyl diphosphate + Farnesyl diphosphate -> 5 H+ + 5 Diphosphate + All-trans-Octaprenyl diphosphate | cytosol | 2.5.1.90 | Lelliottia_amnigena_S43_bc43__testmultiplegenomes.RAST.CDS.4076 or Lelliottia_amnigena_S43_bc43__testmultiplegenomes.RAST.CDS.4074 or Lelliottia_amnigena_S43_bc43__testmultiplegenomes.RAST.CDS.4075 | -
R_rxn04308: 2E 6E farnesyl diphosphate isopentenyl diphosphate cistransferase adding 8 isopentenyl units | 7 Isopentenyl diphosphate + Trans,trans,cis-Geranylgeranyl diphosphate -> 7 H+ + 7 Diphosphate + Undecaprenyl diphosphate | cytosol | 2.5.1.31 | unknown gene | -
R_rxn08352: R08210 | H+ + NADH + 1-hydroxy-2-methyl-2-(E)-butenyl 4-diphosphate -> H2O + NAD+ + Dimethylallyl diphosphate | cytosol | 1.17.1.2 | Lelliottia_amnigena_S43_bc43__testmultiplegenomes.RAST.CDS.5575 or Lelliottia_amnigena_S43_bc43__testmultiplegenomes.RAST.CDS.5576 | -

Genes: Lelliottia_amnigena_S43_bc43__testmultiplegenomes.RAST.CDS.3422, Lelliottia_amnigena_S43_bc43__testmultiplegenomes.RAST.CDS.3423, Lelliottia_amnigena_S43_bc43__testmultiplegenomes.RAST.CDS.6103, Lelliottia_amnigena_S43_bc43__testmultiplegenomes.RAST.CDS.3206, Lelliottia_amnigena_S43_bc43__testmultiplegenomes.RAST.CDS.2335, Lelliottia_amnigena_S43_bc43__testmultiplegenomes.RAST.CDS.2334, Lelliottia_amnigena_S43_bc43__testmultiplegenomes.RAST.CDS.3205, Lelliottia_amnigena_S43_bc43__testmultiplegenomes.RAST.CDS.5859, Lelliottia_amnigena_S43_bc43__testmultiplegenomes.RAST.CDS.5860, Lelliottia_amnigena_S43_bc43__testmultiplegenomes.RAST.CDS.5858, Lelliottia_amnigena_S43_bc43__testmultiplegenomes.RAST.CDS.5576, Lelliottia_amnigena_S43_bc43__testmultiplegenomes.RAST.CDS.5575, Lelliottia_amnigena_S43_bc43__testmultiplegenomes.RAST.CDS.4076, Lelliottia_amnigena_S43_bc43__testmultiplegenomes.RAST.CDS.4074, Lelliottia_amnigena_S43_bc43__testmultiplegenomes.RAST.CDS.4075